L-isoleucine biosynthesis in Phocoenobacter uteri

Class: Amino-acid biosynthesis. Proteins placed by automatic annotation (unreviewed entries).

Sub-pathway: 2-oxobutanoate from L-threonine
Step 1 of 1: threonine ammonia-lyase (EC 4.3.1.19). Genes: ilvA (NCTC12872_00380, A0A379C8G1)
  L-threonine = 2-oxobutanoate + NH4(+) [RHEA:22108]

Sub-pathway: L-isoleucine from 2-oxobutanoate
Step 1 of 4: acetolactate synthase (EC 2.2.1.6). Genes: ilvG (NCTC12872_00382, A0A379C7Y6)
  2 pyruvate + H(+) = (2S)-2-acetolactate + CO2 [RHEA:25249]
Step 2 of 4: ketol-acid reductoisomerase (NADP(+)) (EC 1.1.1.86); ketol-acid reductoisomerase [NAD(P)(+)] (EC 1.1.1.383). Genes: ilvC (NCTC12872_00379, A0A379C9S9)
  (2R)-2,3-dihydroxy-3-methylbutanoate + NADP(+) = (2S)-2-acetolactate + NADPH + H(+) [RHEA:22068]
  (2R,3R)-2,3-dihydroxy-3-methylpentanoate + NADP(+) = (S)-2-ethyl-2-hydroxy-3-oxobutanoate + NADPH + H(+) [RHEA:13493]
Step 3 of 4: dihydroxy-acid dehydratase (EC 4.2.1.9). Genes: ilvD (NCTC12872_00384, A0A379C7R6)
  (2R)-2,3-dihydroxy-3-methylbutanoate = 3-methyl-2-oxobutanoate + H2O [RHEA:24809]
  (2R,3R)-2,3-dihydroxy-3-methylpentanoate = (S)-3-methyl-2-oxopentanoate + H2O [RHEA:27694]
Step 4 of 4: branched-chain-amino-acid transaminase (EC 2.6.1.42). Genes: ilvE (NCTC12872_01774, A0A379CCA6)
  L-valine + 2-oxoglutarate = 3-methyl-2-oxobutanoate + L-glutamate [RHEA:24813]
  L-isoleucine + 2-oxoglutarate = (S)-3-methyl-2-oxopentanoate + L-glutamate [RHEA:24801]
  L-leucine + 2-oxoglutarate = 4-methyl-2-oxopentanoate + L-glutamate [RHEA:18321]
